AMP biosynthesis via de novo pathway in Bhargavaea ginsengi

Class: Purine metabolism. Proteins placed by automatic annotation (unreviewed entries).

Sub-pathway: AMP from IMP
Step 1 of 2: adenylosuccinate synthase (EC 6.3.4.4). Genes: purA (SAMN04488127_2218, A0A1H6ZR48)
  IMP + L-aspartate + GTP = N(6)-(1,2-dicarboxyethyl)-AMP + GDP + phosphate + 2 H(+) [RHEA:15753]
Step 2 of 2: adenylosuccinate lyase (EC 4.3.2.2). Genes: SAMN04488127_2585 (A0A1H7B1Z2)
  (2S)-2-[5-amino-1-(5-phospho-beta-D-ribosyl)imidazole-4-carboxamido]succinate = 5-amino-1-(5-phospho-beta-D-ribosyl)imidazole-4-carboxamide + fumarate [RHEA:23920]
  N(6)-(1,2-dicarboxyethyl)-AMP = fumarate + AMP [RHEA:16853]
